Pathway: Ethylbenzene degradation - Bosea sp. PAMC 26642
KEGG pathway bop00642
Organism: Bosea sp. PAMC 26642 (Prokaryotes > Bacteria > Alphaproteobacteria > Allobosea)
The steps and any description are KEGG's general ones. This genome's genes are matched to them by orthology.
Class: Metabolism > Xenobiotics biodegradation and metabolism

## Reactions
- Ethylbenzene => Styrene. Ethylbenzene <=> Styrene + 2 H+ (R05424, EC 1.14.12.12). Catalysed by naphthalene 1,2-dioxygenase ferredoxin reductase component: AXW83_15000.
- Ethylbenzene => (S)-1-Phenylethanol. Ethylbenzene + Oxygen + NADH + H+ <=> (S)-1-Phenylethanol + NAD+ + H2O (R05425, EC 1.14.12.12). Catalysed by naphthalene 1,2-dioxygenase ferredoxin reductase component: AXW83_15000.
- Acetophenone => 2-Hydroxyacetophenone. 2 Acetophenone + Oxygen <=> 2 2-Hydroxyacetophenone (R05427, EC 1.14.12.12). Catalysed by naphthalene 1,2-dioxygenase ferredoxin reductase component: AXW83_15000.
- (S)-1-Phenylethanol => Acetophenone. (S)-1-Phenylethanol + Oxygen + NADH + H+ <=> Acetophenone + NAD+ + 2 H2O (R05426, EC 1.14.12.12). Catalysed by naphthalene 1,2-dioxygenase ferredoxin reductase component: AXW83_15000.
